Adenosylcobalamin biosynthesis in Georgenia muralis

Class: Cofactor biosynthesis. Proteins placed by automatic annotation (unreviewed entries).

Sub-pathway: adenosylcobalamin from cob(II)yrinate a,c-diamide
Step 2 of 7: corrinoid adenosyltransferase (EC 2.5.1.17). Genes: EDD32_1158 (A0A3N4Z048)
  2 cob(II)yrinate a,c diamide + reduced [electron-transfer flavoprotein] + 2 ATP = 2 adenosylcob(III)yrinate a,c-diamide + 2 triphosphate + oxidized [electron-transfer flavoprotein] + 3 H(+) [RHEA:11528]
  2 cob(II)alamin + reduced [electron-transfer flavoprotein] + 2 ATP = 2 adenosylcob(III)alamin + 2 triphosphate + oxidized [electron-transfer flavoprotein] + 3 H(+) [RHEA:28671]
